A KEGG organism pathway
Organism: Chryseobacterium manosquense (Prokaryotes > Bacteria > Bacteroidota > Chryseobacterium)
Projected from a reference pathway through KEGG orthologs, so not all of it need apply to this organism.
Only part of this genome's gene assignments is listed here.

Reactions:
  4-Fumarylacetoacetate => Fumarate + Acetoacetate. Acetoacetate + Fumarate <=> 4-Fumarylacetoacetate + H2O (R01364, EC 3.7.1.2). Catalysed by fumarylacetoacetase: fahA (H0S70_00050).

This pathway is Styrene degradation - Chryseobacterium manosquense.
KEGG pathway cmaq00643
Class: Metabolism > Xenobiotics biodegradation and metabolism
